Organism: Janthinobacterium tructae. Proteins placed by automatic annotation (unreviewed entries).

Sub-pathway: 3-deoxy-D-manno-octulosonate from D-ribulose 5-phosphate
Step 2 of 3: 3-deoxy-8-phosphooctulonate synthase (EC 2.5.1.55). Genes: kdsA (FJQ89_12340, A0A4Y6RDX2)
  D-arabinose 5-phosphate + phosphoenolpyruvate + H2O = 3-deoxy-alpha-D-manno-2-octulosonate-8-phosphate + phosphate [RHEA:14053]

Pathway: 3-deoxy-D-manno-octulosonate biosynthesis (carbohydrate biosynthesis) in Janthinobacterium tructae.
